A KEGG organism pathway
Organism: Oreochromis niloticus (Nile tilapia) (Eukaryotes > Animals > Fishes > other Teleostei)
The steps and any description are KEGG's general ones. This genome's genes are matched to them by orthology.

[Genes]
- fap (100703810): dipeptidyl peptidase 4 isoform X2 [K01278; EC 3.4.14.5]
- 100705023: dipeptidyl peptidase 4 isoform X2 [K01278; EC 3.4.14.5]
- 100695445: epidermal growth factor receptor isoform X1 [K04361; EC 2.7.10.1]
- egfra (100695709): epidermal growth factor receptor isoform X1 [K04361; EC 2.7.10.1]
- 100711613: melanoma receptor tyrosine-protein kinase [K04361; EC 2.7.10.1]
- 106097625: epidermal growth factor receptor [K04361; EC 2.7.10.1]
- cldn15a (100689763): claudin-15 [K06087]
- 100689849: claudin-10-like [K06087]
- cldn26 (100690129): putative claudin-24 [K06087]
- cldnk (100690270): claudin-4 [K06087]
- 100690559: claudin-20-like [K06087]
- 100691270: claudin-4-like [K06087]
- 100691540: claudin-like protein ZF-A89 [K06087]
- cldnj (100691770): claudin-4-like [K06087]
- 100691869: claudin-7 [K06087]
- 100692042: claudin-like protein ZF-A89 [K06087]
- 100692079: claudin-4-like [K06087]
- cldnf (100692311): claudin-4-like [K06087]
- cldn5a (100692463): claudin-5 [K06087]
- 100692582: claudin-4-like [K06087]
- 100692699: claudin-23-like [K06087]
- 100692754: claudin-15 [K06087]
- 100692852: claudin-4 [K06087]
- 100693052: claudin-4-like [K06087]
- 100693127: claudin-4-like [K06087]
- 100693399: claudin-4-like [K06087]
- 100693541: claudin-9 [K06087]
- 100693661: claudin-3 [K06087]
- 100694337: claudin-10 isoform X3 [K06087]
- 100694350: claudin-17-like [K06087]
- cldn33b (100694843): putative claudin-24 [K06087]
- 100694903: claudin-22-like [K06087]
- cldn18 (100694939): claudin-18 [K06087]
- 100695891: claudin-4 [K06087]
- 100696760: claudin-4 [K06087]
- 100697376: claudin-4-like [K06087]
- cldn7a (100698417): claudin-7-A [K06087]
- cldn14 (100698849): claudin-14 [K06087]
- 100698921: claudin-19 [K06087]
- cldn11b (100699626): claudin-11 [K06087]
- cldn18 (100700059): claudin-18-like isoform X1 [K06087]
- cldn10d (100700264): claudin-10-like [K06087]
- cldni (100700354): claudin-4-like [K06087]
- 100700473: claudin-3-like [K06087]
- cldn10e (100700542): claudin-10-like isoform X1 [K06087]
- cldn11a (100700549): claudin-11 [K06087]
- cldn3d (100700739): claudin-4 [K06087]
- cldn15la (100700852): claudin-15 [K06087]
- 100701009: claudin-4-like [K06087]
- 100701227: claudin-4-like [K06087]
- 100701283: claudin-4-like [K06087]
- cldn29 (100701555): claudin-4 [K06087]
- 100701826: claudin-like protein ZF-A89 [K06087]
- 100702098: claudin-like protein ZF-A89 [K06087]
- cldn1 (100703394): claudin-7 isoform X2 [K06087]
- cldn1 (100705074): claudin-1 [K06087]
- cldn8.2 (100705343): claudin-8 [K06087]
- cldn8.1 (100705610): claudin-8-like [K06087]
- 100706022: claudin-4-like [K06087]
- 100706283: claudin-4-like [K06087]
- cldn5b (100707064): claudin-4 [K06087]
- 100707088: claudin-4-like [K06087]
- cldn19 (100707895): claudin-19 isoform X3 [K06087]
- 100707897: claudin-4-like [K06087]
- 100708167: claudin-9-like [K06087]
- cldn20 (100708527): claudin-20 [K06087]
- 100708709: claudin-4-like [K06087]
- 100708978: claudin-4-like [K06087]
- 100709250: claudin-4-like [K06087]
- cldn35 (100709609): claudin-4-like [K06087]
- 100710159: claudin-7-A isoform X2 [K06087]
- 100710187: putative claudin-24 [K06087]
- 100710584: claudin-4-like [K06087]
- 100710854: claudin-4 [K06087]
- cldn2 (100711329): claudin-9 [K06087]
- cldn10l2 (100712468): claudin-10 [K06087]
- 102076489: claudin-34 [K06087]
- cldn23l (102076852): claudin-23 [K06087]
- 102080286: claudin-4-like isoform X2 [K06087]
- cldn34a (102080746): claudin-34 [K06087]
- cldn12 (102081901): claudin-12 [K06087]
- cldn10a (106097921): claudin-10-like [K06087]
- 109203802: claudin-4-like [K06087]
- 109203804: claudin-4-like [K06087]
- 109203903: claudin-4-like [K06087]
- zgc:154006 (100695523): occludin [K06088]
- si:ch73-61d6.3 (100697248): occludin [K06088]
- oclnb (100699711): occludin isoform X2 [K06088]
- oclna (100709536): occludin [K06088]
- hspg2 (100709308): basement membrane-specific heparan sulfate proteoglycan core protein isoform X1 [K06255]
- 100690342: CD9 antigen isoform X1 [K06460]
- cd9r (100694046): CD9 antigen isoform X1 [K06460]
- cd9a (100704944): CD9 antigen isoform X2 [K06460]
- cd63 (100710728): CD63 antigen [K06497]
- 102078864: CD63 antigen [K06497]
- 100691891: CD81 antigen isoform X1 [K06508]
- cd81 (100696046): CD81 antigen [K06508]
- lamp2 (100690461): LOW QUALITY PROTEIN: lysosome-associated membrane glycoprotein 2 [K06528]
- lamp1a (100692435): lysosome-associated membrane glycoprotein 1 [K06528]
- lamp1b (100697973): lysosome-associated membrane glycoprotein 1 [K06528]
- tsg101a (100704405): tumor susceptibility gene 101 protein [K12183]
- chmp4ba (100695572): charged multivesicular body protein 4b [K12194]
- 100707691: charged multivesicular body protein 4b isoform X2 [K12194]
- chmp4b (100711648): charged multivesicular body protein 4b [K12194]
- vps4a (100690436): vacuolar protein sorting-associated protein 4A [K12196]
- vps4b (100709926): vacuolar protein sorting-associated protein 4B isoform X1 [K12196]
- 100711005: vacuolar protein sorting-associated protein 4B [K12196]
- chmp1a (100690712): charged multivesicular body protein 1a [K12197]
- 100702665: charged multivesicular body protein 1b-1 [K12197]
- chmp1b (100705003): charged multivesicular body protein 1b [K12197]
- pdcd6ip (100698310): programmed cell death 6-interacting protein isoform X1 [K12200]
- ldlra (100711286): low-density lipoprotein receptor [K12473]
- ldlrb (100711575): low-density lipoprotein receptor [K12473]
- scarb1 (100700620): scavenger receptor class B member 1 isoform X1 [K13885]
- 100701737: sodium/bile acid cotransporter [K14341]
- 100707894: sodium/bile acid cotransporter isoform X2 [K14341]
- 100708164: sodium/bile acid cotransporter isoform X1 [K14341]
- 100708706: sodium/bile acid cotransporter [K14341]
- chmp7 (100697870): charged multivesicular body protein 7 [K15053]
- ist1 (100693072): vacuolar protein sorting-associated protein IST1 [K19476]
- tgoln2 (100706742): trans-Golgi network integral membrane protein [K27870]

This pathway is Virion - Hepatitis viruses - Oreochromis niloticus (Nile tilapia).
KEGG pathway onl03272
Class: Genetic Information Processing > Information processing in viruses
